Brevibacterium casei FDAARGOS_936

Carbohydrate-active enzymes of this genome, by CAZy family (locus or protein name [GenBank protein]).
Taxonomy ID: 33889
Lineage: cellular organisms; Bacteria; Bacillati; Actinomycetota; Actinomycetes; Micrococcales; Brevibacteriaceae; Brevibacterium
Glycoside Hydrolases (GH) in 14 proteins; GlycosylTransferases (GT) in 38 proteins; Carbohydrate Esterases (CE) in 4 proteins; Carbohydrate-Binding Modules (CBM) in 2 proteins

GH3
  I6G93_08615 [QPR45626.1]
GH13
  I6G93_10000 [QPR42534.1]
  I6G93_00295 [QPR43957.1]
GH15
  I6G93_12000 (OtsB) [QPR42893.1]
  I6G93_03150 [QPR44465.1]
GH23
  I6G93_02750 [QPR44398.1]
GH25
  I6G93_12170 [QPR42926.1]
GH79
  I6G93_14750 [QPR43389.1]
GH184
  I6G93_08360 [QPR45619.1]
  I6G93_11495 [QPR45675.1]
GHnc
  I6G93_16770 [QPR43762.1]
  I6G93_04105 [QPR44630.1]
  I6G93_04110 [QPR44631.1]
GT1
  I6G93_10340 [QPR42597.1]
GT2
  I6G93_09200 [QPR42392.1]
  I6G93_11330 [QPR42776.1]
  I6G93_14800 [QPR43399.1]
  I6G93_04170 [QPR44642.1]
  I6G93_09020 [QPR42359.1]
  I6G93_14840 [QPR43406.1]
  I6G93_09220 [QPR42396.1]
  I6G93_13315 [QPR43126.1]
  I6G93_11180 [QPR42747.1]
  I6G93_14725 [QPR43384.1]
GT4
  I6G93_14460 [QPR43335.1]
  I6G93_09210 [QPR42394.1]
  I6G93_09195 [QPR42391.1]
  I6G93_11185 [QPR42748.1]
  I6G93_14705 [QPR43380.1]
  I6G93_10335 [QPR42596.1]
  I6G93_03305 [QPR44493.1]
  I6G93_05930 [QPR44949.1]
  I6G93_10330 [QPR42595.1]
  I6G93_08775 [QPR45435.1]
  I6G93_09905 [QPR45650.1]
  I6G93_03605 [QPR45532.1]
  I6G93_14740 [QPR43387.1]
  I6G93_14700 [QPR43379.1]
  I6G93_14735 [QPR43386.1]
GT20
  I6G93_14775 [QPR43394.1]
  I6G93_09745 [QPR42491.1]
GT28
  I6G93_05615 [QPR44890.1]
GT39
  I6G93_09000 [QPR42355.1]
GT51
  I6G93_16295 [QPR43669.1]
  I6G93_12595 [QPR45689.1]
  I6G93_11890 [QPR42875.1]
GT119
  I6G93_05620 (FtsW) [QPR44891.1]
  I6G93_12910 [QPR43054.1]
GTnc
  I6G93_05925 [QPR44948.1]
  I6G93_09185 [QPR42389.1]
  I6G93_11000 [QPR42714.1]
CE4
  I6G93_02535 [QPR44361.1]
CE9
  I6G93_11645 [QPR42830.1]
CE14
  I6G93_01775 (McA) [QPR44223.1]
  I6G93_02445 [QPR44344.1]
CBM50
  I6G93_01675 [QPR44205.1]
CBM50+CBM50+GH23
  I6G93_05710 [QPR44908.1]